FMN biosynthesis in Mycobacterium kumamotonense

Class: Cofactor biosynthesis. Proteins placed by automatic annotation (unreviewed entries).

Sub-pathway: FMN from riboflavin (ATP route)
Step 1 of 1: riboflavin kinase (EC 2.7.1.26); FAD synthase (EC 2.7.7.2). Genes: ACT18_19400 (A0A1B8SBG9)
  riboflavin + ATP = FMN + ADP + H(+) [RHEA:14357]
  FMN + ATP + H(+) = FAD + diphosphate [RHEA:17237]
